One subsystem of EMBL GEMs Meiothermus timidus DSM 17022, a genome-scale metabolic model of Meiothermus timidus DSM 17022: 21 reactions.
The model file names no subsystems; reactions are grouped by the subsystem or pathway that their identifiers have in BiGG, VMH, KEGG or MetaCyc, so a group may be only a fragment of its pathway.

- Chloride [extracellular space] <=> Chloride [periplasm]. Chloride (Cl-1) transport via diffusion (extracellular to periplasm), no gene assigned.
- Cu+ [extracellular space] <=> Cu+ [periplasm]. Copper (Cu+1) transport via diffusion (extracellular to periplasm), no gene assigned.
- Decanoate (n-C10:0) [extracellular space] <=> Decanoate (n-C10:0) [periplasm]. Decanoate transport via diffusion (extracellular to periplasm), no gene assigned.
- L-Galactonate [extracellular space] <=> L-Galactonate [periplasm]. L-galactonate transport via diffusion (extracellular to periplasm), no gene assigned.
- D-Galactose [extracellular space] <=> D-Galactose [periplasm]. D-galactose transport via diffusion (extracellular to periplasm), no gene assigned.
- D-Gluconate [extracellular space] <=> D-Gluconate [periplasm]. D-gluconate transport via diffusion (extracellular to periplasm), no gene assigned.
- D-Glucose [extracellular space] <=> D-Glucose [periplasm]. Glucose transport via diffusion (extracellular to periplasm), no gene assigned.
- Reduced glutathione [extracellular space] <=> Reduced glutathione [periplasm]. Glutathione transport via diffusion (extracellular to periplasm), no gene assigned.
- H2O [extracellular space] <=> H2O [periplasm]. H2O transport via diffusion (extracellular to periplasm), spontaneous (no gene).
- Hg2+ [extracellular space] <=> Hg2+ [periplasm]. Mercury (Hg+2) transport via diffusion (extracellular to periplasm), no gene assigned.
- Hexanoate (n-C6:0) [extracellular space] <=> Hexanoate (n-C6:0) [periplasm]. Hexanoate transport via diffusion (extracellular to periplasm), no gene assigned.
- L-Isoleucine [extracellular space] <=> L-Isoleucine [periplasm]. L-isoleucine transport via diffusion (extracellular to periplasm), no gene assigned.
- Indole [extracellular space] <=> Indole [periplasm]. Indole transport via diffusion (extracellular to periplasm), no gene assigned.
- Lactose [extracellular space] <=> Lactose [periplasm]. Lactose transport via diffusion (extracellular to periplasm), no gene assigned.
- L-Lysine [extracellular space] <=> L-Lysine [periplasm]. L-lysine transport via diffusion (extracellular to periplasm), no gene assigned.
- Magnesium [extracellular space] <=> Magnesium [periplasm]. Magnesium (Mg+2) transport via diffusion (extracellular to periplasm), no gene assigned.
- Ammonium [extracellular space] <=> Ammonium [periplasm]. Ammonia transport via diffusion (extracellular to periplasm), spontaneous (no gene).
- Nitrate [extracellular space] <=> Nitrate [periplasm]. Nitrate transport via diffusion (extracellular to periplasm), no gene assigned.
- Octanoate (n-C8:0) [extracellular space] <=> Octanoate (n-C8:0) [periplasm]. Octanoate transport via diffusion (extracellular to periplasm), no gene assigned.
- Spermidine [extracellular space] <=> Spermidine [periplasm]. Spermidine transport via diffusion (extracellular to periplasm), no gene assigned.
- L-Valine [extracellular space] <=> L-Valine [periplasm]. L-valine transport via diffusion (extracellular to periplasm), no gene assigned.

Subsystem: Transport, Outer Membrane Porin